# Ctla4
Organism: Rattus norvegicus (translated from human by orthology)
Evidence: text mining, prediction, high-throughput screens or automatic expansion of pathway diagrams; not curated as such by hand
Identifier: Q62859

Text-mined or predicted regulation:
- Phosphorylation at Tyr201 by A0A8I6AM23 [Li2012]; Tec [Li2012]